# Cell wall organisation > lignin > monolignol biosynthesis > caffeoyl-CoA 3-O-methyltransferase (CCoA-OMT)

Organism: Brassica napus
Source: MapMan bin assignment (PLAZA 5.0)

Genes assigned to this bin (20):
A02p14620, C07p60140, A08p26760, A03p62580, C06p42000, A01p17500, C02p23710, C03p86140, A02p14640, A08p17170, A08p11180, A07p12400, C03p73240, C07p18330, C02p23690, A01p17510, C03p89130, C01p22070, C02p23740, A07p34510

Identifier: 21.6.1.4
Parent bin: Cell wall organisation > lignin > monolignol biosynthesis
